# 676780740 targets

Organism: Sisymbrium irio
Source: PlantRegMap
Method: promoter motif matches that lie in conserved elements or pass the FunTFBS conservation filter

Targets with a functional binding site (FunTFBS) (36):
676738692, 676749624, 676788280, 676738236, 676709072, 676732464, 676757026, 676755340, 676743140, 676759128, 676721748, 676753294, 676793136, 676785494, 676763218, 676789110, 676789112, 676733408, 676779222, 676781926, 676743138, 676732808, 676792364, 676724628, 676732812,
676754904, 676754902, 676741740, 676714380, 676792604, 676753462, 676735830, 676760910, 676765106, 676762478, 676748126

Targets with a motif in a conserved element (243):
676708332, 676708810, 676709552, 676709706, 676709804, 676709962, 676710644, 676710748, 676710878, 676711176, 676711488, 676711954, 676712562, 676712728, 676712752, 676712768, 676712894, 676713574, 676713734, 676713960, 676713962, 676714338, 676714716, 676714758, 676715076,
676715078, 676715172, 676715402, 676715500, 676716466, 676716500, 676716664, 676716678, 676717524, 676717610, 676717782, 676717922, 676717924, 676718086, 676721224, 676721364, 676721416, 676721564, 676721584, 676721624, 676721878, 676721998, 676722016, 676722176, 676722178,
676722656, 676722756, 676723150, 676723216, 676724144, 676724154, 676724156, 676724208, 676724210, 676724474, 676725178, 676725246, 676725276, 676725278, 676725576, 676725714, 676725940, 676726340, 676726356, 676726906, 676726940, 676726942, 676727322, 676727412, 676727538,
676727572, 676727608, 676727660, 676727898, 676727904, 676727940, 676728282, 676728616, 676728772, 676728774, 676729620, 676729652, 676729826, 676730648, 676730684, 676731092, 676731254, 676731578, 676731812, 676731824, 676731868, 676732348, 676732860, 676733156, 676733662,
676734568, 676734740, 676735378, 676735562, 676735620, 676735934, 676737358, 676737440, 676737962, 676738282, 676738824, 676739390, 676739392, 676739492, 676739602, 676739936, 676740050, 676741024, 676741148, 676741898, 676742140, 676742220, 676742250, 676742334, 676742336,
676742352, 676742456, 676742950, 676743044, 676743050, 676743696, 676743744, 676743994, 676744958, 676745854, 676746082, 676747026, 676747254, 676747274, 676747496, 676747922, 676747930, 676747966, 676748094, 676748210, 676748278, 676749050, 676749058, 676749164, 676750684,
676751076, 676751078, 676751252, 676751490, 676751750, 676751992, 676752032, 676752152, 676752458, 676753354, 676753500, 676753556, 676753808, 676753838, 676754824, 676754860, 676756792, 676757106, 676757300, 676757980, 676758016, 676758346, 676758366, 676758640, 676759060,
676759212, 676759376, 676759670, 676759726, 676760370, 676760598, 676761378, 676761412, 676762074, 676762084, 676762178, 676763822, 676763902, 676763922, 676764546, 676765120, 676765182, 676765380, 676766040, 676766264, 676766352, 676766838, 676768938, 676769434, 676772238,
676772500, 676774134, 676776734, 676777140, 676777916, 676778482, 676779852, 676779906, 676780194, 676780418, 676780430, 676780450, 676780730, 676781038, 676781370, 676781728, 676782072, 676782340, 676782372, 676784696, 676785218, 676785254, 676786084, 676786136, 676787038,
676787888, 676787936, 676787974, 676787992, 676788060, 676788540, 676788560, 676788976, 676789308, 676789720, 676790132, 676790246, 676790296, 676790858, 676790908, 676790998, 676791026, 676791306
